Pathway: Ribosome biogenesis in eukaryotes - Ewingella americana
KEGG pathway eame03008
Organism: Ewingella americana (Prokaryotes > Bacteria > Enterobacteria > Ewingella)
Projected from a reference pathway through KEGG orthologs, so not all of it need apply to this organism.
Only part of this genome's gene assignments is listed here.
Class: Genetic Information Processing > Translation

## Genes
* rnc (GXP68_04140): ribonuclease III [K03685; EC 3.1.26.3]
* GXP68_01995: serine protein kinase RIO [K07178; EC 2.7.11.1]
* orn (GXP68_19515): oligoribonuclease [K13288; EC 3.1.-.-]
